Organism: Xenopus tropicalis

Receptors in cell-cell communication lists:
1. adam11: listed by ConnectomeDB2025; inferred from the human pair; PMID 18974846, 20220021
2. adam22: listed by ConnectomeDB2025; inferred from the human pair; PMID 18974846, 20220021
3. adam23: listed by ConnectomeDB2025; inferred from the human pair; PMID 18974846, 20220021

Ligand: lgi4